One subsystem of EMBL GEMs Xanthomonas fragariae, a genome-scale metabolic model of Xanthomonas fragariae: 120 reactions and 18 genes.
The model file names no subsystems; reactions are grouped by the subsystem or pathway that their identifiers have in BiGG, VMH, KEGG or MetaCyc, so a group may be only a fragment of its pathway.

1. 2-acyl-glycerophospho-ethanolamine acyltransferase (n-C14:0)
   2-Acyl-sn-glycero-3-phosphoethanolamine (n-C14:0) + ATP + Tetradecanoate (n-C14:0) → AMP + Phosphatidylethanolamine (ditetradecanoyl, n-C14:0) + Diphosphate  (cytosol)
   Genes: WP_002804993.1

2. 2-acyl-glycerophospho-ethanolamine acyltransferase (n-C14:1)
   2-Acyl-sn-glycero-3-phosphoethanolamine (n-C14:1) + ATP + Tetradecenoate (n-C14:1) → AMP + Phosphatidylethanolamine (ditetradec-7-enoyl, n-C14:1) + Diphosphate  (cytosol)
   Genes: WP_002804993.1

3. 2-acyl-glycerophospho-ethanolamine acyltransferase (n-C16:0), EC 2.3.1.40
   2-Acyl-sn-glycero-3-phosphoethanolamine (n-C16:0) + ATP + Hexadecanoate (n-C16:0) → AMP + Phosphatidylethanolamine (dihexadecanoyl, n-C16:0) + Diphosphate  (cytosol)
   Genes: WP_002804993.1

4. 2-acyl-glycerophospho-ethanolamine acyltransferase (n-C18:0), EC 2.3.1.40
   2-Acyl-sn-glycero-3-phosphoethanolamine (n-C18:0) + ATP + Octadecanoate (n-C18:0) → AMP + Phosphatidylethanolamine (dioctadecanoyl, n-C18:0) + Diphosphate  (cytosol)
   Genes: WP_002804993.1

5. Glycerol-3-phosphate dehydrogenase (NADP), EC 1.1.1.94
   Dihydroxyacetone phosphate + H+ + NADPH → Glycerol 3-phosphate + NADP+  (cytosol)
   Genes: PD885_RS17780

6. Glycerol-3-phosphate acyltransferase (C12:0), EC 2.3.1.15
   Dodecanoyl-ACP (n-C12:0ACP) + Glycerol 3-phosphate → 1-dodecanoyl-sn-glycerol 3-phosphate + Acyl carrier protein  (cytosol)
   Genes: plsB

7. 1-tetradecanoyl-sn-glycerol 3-phosphate O-acyltransferase (n-C12:0), EC 2.3.1.51
   1-dodecanoyl-sn-glycerol 3-phosphate + Dodecanoyl-ACP (n-C12:0ACP) → Acyl carrier protein + 1,2-didodecanoyl-sn-glycerol 3-phosphate  (cytosol)
   Genes: PD885_RS01730 or PD885_RS18175

8. CDP-diacylglycerol synthetase (n-C12:0), EC 2.7.7.41
   CTP + H+ + 1,2-didodecanoyl-sn-glycerol 3-phosphate → CDP-1,2-didodecanoylglycerol + Diphosphate  (cytosol)
   Genes: PD885_RS13325

9. Phosphatidylglycerol synthase (n-C12:0), EC 2.7.8.5
   CDP-1,2-didodecanoylglycerol + Glycerol 3-phosphate → CMP + H+ + Phosphatidylglycerophosphate (didodecanoyl, n-C12:0)  (cytosol)
   Genes: pgsA

10. Phosphatidylglycerol phosphate phosphatase (n-C14:0), EC 3.1.3.27
   H2O + Phosphatidylglycerophosphate (didodecanoyl, n-C12:0) → Phosphatidylglycerol (didodecanoyl, n-C12:0) + Phosphate  (cytosol)
   Genes: PD885_RS04230

11. Phosphatidylserine syntase (n-C12:0), EC 2.7.8.8
   CDP-1,2-didodecanoylglycerol + L-Serine → CMP + H+ + Phosphatidylserine (didodecanoyl, n-C12:0)  (cytosol)
   Genes: pssA

12. Phosphatidylserine decarboxylase (n-C12:0), EC 4.1.1.65
   H+ + Phosphatidylserine (didodecanoyl, n-C12:0) → CO2 + Phosphatidylethanolamine (didodecanoyl, n-C12:0)  (cytosol)
   Genes: asd

13. Phosphatidate phosphatase (n-C12:0)
   H2O + 1,2-didodecanoyl-sn-glycerol 3-phosphate → 1,2-Diacyl-sn-glycerol (didodecanoyl, n-C12:0) + Phosphate  (cytosol)
   Genes: PD885_RS04230

14. Diacylglycerol kinase (n-C12:0)
   1,2-Diacyl-sn-glycerol (didodecanoyl, n-C12:0) + ATP → ADP + H+ + 1,2-didodecanoyl-sn-glycerol 3-phosphate  (cytosol)
   Genes: PD885_RS15220

15. Glycerol-3-phosphate acyltransferase (C14:0), EC 2.3.1.15
   Glycerol 3-phosphate + Myristoyl-ACP (n-C14:0ACP) → 1-tetradecanoyl-sn-glycerol 3-phosphate + Acyl carrier protein  (cytosol)

16. 1-tetradecanoyl-sn-glycerol 3-phosphate O-acyltransferase (n-C14:0), EC 2.3.1.51
   1-tetradecanoyl-sn-glycerol 3-phosphate + Myristoyl-ACP (n-C14:0ACP) → Acyl carrier protein + 1,2-ditetradecanoyl-sn-glycerol 3-phosphate  (cytosol)
   Genes: PD885_RS01730 or PD885_RS18175

17. CDP-diacylglycerol synthetase (n-C14:0), EC 2.7.7.41
   CTP + H+ + 1,2-ditetradecanoyl-sn-glycerol 3-phosphate → CDP-1,2-ditetradecanoylglycerol + Diphosphate  (cytosol)
   Genes: PD885_RS13325

18. Phosphatidylglycerol synthase (n-C14:0)
   CDP-1,2-ditetradecanoylglycerol + Glycerol 3-phosphate → CMP + H+ + Phosphatidylglycerophosphate (ditetradecanoyl, n-C14:0)  (cytosol)
   Genes: pgsA

19. Phosphatidylglycerol phosphate phosphatase (n-C14:0)
   H2O + Phosphatidylglycerophosphate (ditetradecanoyl, n-C14:0) → Phosphatidylglycerol (ditetradecanoyl, n-C14:0) + Phosphate  (cytosol)
   Genes: PD885_RS04230

20. Phosphatidate phosphatase (n-C14:0)
   H2O + 1,2-ditetradecanoyl-sn-glycerol 3-phosphate → 1,2-Diacyl-sn-glycerol (ditetradecanoyl, n-C14:0) + Phosphate  (cytosol)
   Genes: PD885_RS04230

21. Diacylglycerol kinase (n-C14:0)
   1,2-Diacyl-sn-glycerol (ditetradecanoyl, n-C14:0) + ATP → ADP + H+ + 1,2-ditetradecanoyl-sn-glycerol 3-phosphate  (cytosol)
   Genes: PD885_RS15220

22. Glycerol-3-phosphate acyltransferase (C14:1), EC 2.3.1.15
   Glycerol 3-phosphate + Cis-tetradec-7-enoyl-[acyl-carrier protein] (n-C14:1) → 1-tetradec-7-enoyl-sn-glycerol 3-phosphate + Acyl carrier protein  (cytosol)

23. 1-tetradec-7-enoyl-sn-glycerol 3-phosphate O-acyltransferase (n-C14:1), EC 2.3.1.51
   1-tetradec-7-enoyl-sn-glycerol 3-phosphate + Cis-tetradec-7-enoyl-[acyl-carrier protein] (n-C14:1) → Acyl carrier protein + 1,2-ditetradec-7-enoyl-sn-glycerol 3-phosphate  (cytosol)
   Genes: PD885_RS18175

24. CDP-diacylglycerol synthetase (n-C14:1), EC 2.7.7.41
   CTP + H+ + 1,2-ditetradec-7-enoyl-sn-glycerol 3-phosphate → CDP-1,2-ditetradec-7-enoylglycerol + Diphosphate  (cytosol)
   Genes: PD885_RS13325

25. Phosphatidylglycerol synthase (n-C14:1)
   CDP-1,2-ditetradec-7-enoylglycerol + Glycerol 3-phosphate → CMP + H+ + Phosphatidylglycerophosphate (ditetradec-7-enoyl, n-C14:1)  (cytosol)
   Genes: pgsA

26. Phosphatidylglycerol phosphate phosphatase (n-C14:1)
   H2O + Phosphatidylglycerophosphate (ditetradec-7-enoyl, n-C14:1) → Phosphatidylglycerol (ditetradec-7-enoyl, n-C14:1) + Phosphate  (cytosol)
   Genes: PD885_RS04230

27. Phosphatidate phosphatase (n-C14:1)
   H2O + 1,2-ditetradec-7-enoyl-sn-glycerol 3-phosphate → 1,2-Diacyl-sn-glycerol (ditetradec-7-enoyl, n-C14:1) + Phosphate  (cytosol)
   Genes: PD885_RS04230

28. Diacylglycerol kinase (n-C14:1)
   1,2-Diacyl-sn-glycerol (ditetradec-7-enoyl, n-C14:1) + ATP → ADP + H+ + 1,2-ditetradec-7-enoyl-sn-glycerol 3-phosphate  (cytosol)
   Genes: PD885_RS15220

29. Glycerol-3-phosphate acyltransferase (C16:0), EC 2.3.1.15
   Glycerol 3-phosphate + Palmitoyl-ACP (n-C16:0ACP) → 1-hexadecanoyl-sn-glycerol 3-phosphate + Acyl carrier protein  (cytosol)
   Genes: plsB

30. 1-hexadecanoyl-sn-glycerol 3-phosphate O-acyltransferase (n-C16:0), EC 2.3.1.51
   1-hexadecanoyl-sn-glycerol 3-phosphate + Palmitoyl-ACP (n-C16:0ACP) → Acyl carrier protein + 1,2-dihexadecanoyl-sn-glycerol 3-phosphate  (cytosol)
   Genes: PD885_RS01730 or PD885_RS18175

31. CDP-diacylglycerol synthetase (n-C16:0), EC 2.7.7.41
   CTP + H+ + 1,2-dihexadecanoyl-sn-glycerol 3-phosphate → CDP-1,2-dihexadecanoylglycerol + Diphosphate  (cytosol)
   Genes: PD885_RS13325

32. CDPPT160
   CDP-1,2-dihexadecanoylglycerol + Myo-Inositol → CMP + H+ + Phosphatidyl 1D myo inositol  (cytosol)

33. Phosphatidylglycerol synthase (n-C16:0), EC 2.7.8.5
   CDP-1,2-dihexadecanoylglycerol + Glycerol 3-phosphate → CMP + H+ + Phosphatidylglycerophosphate (dihexadecanoyl, n-C16:0)  (cytosol)
   Genes: pgsA

34. Phosphatidylglycerol phosphate phosphatase (n-C16:0), EC 3.1.3.27
   H2O + Phosphatidylglycerophosphate (dihexadecanoyl, n-C16:0) → Phosphatidylglycerol (dihexadecanoyl, n-C16:0) + Phosphate  (cytosol)
   Genes: PD885_RS04230

35. Phosphatidylserine syntase (n-C16:0), EC 2.7.8.8
   CDP-1,2-dihexadecanoylglycerol + L-Serine → CMP + H+ + Phosphatidylserine (dihexadecanoyl, n-C16:0)  (cytosol)
   Genes: pssA

36. Phosphatidylserine decarboxylase (n-C16:0), EC 4.1.1.65
   H+ + Phosphatidylserine (dihexadecanoyl, n-C16:0) → CO2 + Phosphatidylethanolamine (dihexadecanoyl, n-C16:0)  (cytosol)
   Genes: asd

37. Phosphatidate phosphatase (n-C16:0), EC 3.1.3.4
   H2O + 1,2-dihexadecanoyl-sn-glycerol 3-phosphate → 1,2-Diacyl-sn-glycerol (dihexadecanoyl, n-C16:0) + Phosphate  (cytosol)
   Genes: PD885_RS04230 or PD885_RS17570

38. Diacylglycerol kinase (n-C16:0), EC 2.7.1.107
   1,2-Diacyl-sn-glycerol (dihexadecanoyl, n-C16:0) + ATP → ADP + H+ + 1,2-dihexadecanoyl-sn-glycerol 3-phosphate  (cytosol)
   Genes: PD885_RS15220

39. Glycerol-3-phosphate acyltransferase (C16:1), EC 2.3.1.15
   Glycerol 3-phosphate + Cis-hexadec-9-enoyl-[acyl-carrier protein] (n-C16:1) → 1-hexadec-9-enoyl-sn-glycerol 3-phosphate + Acyl carrier protein  (cytosol)
   Genes: plsB

40. 1-hexadec-7-enoyl-sn-glycerol 3-phosphate O-acyltransferase (n-C16:1), EC 2.3.1.51
   1-hexadec-9-enoyl-sn-glycerol 3-phosphate + Cis-hexadec-9-enoyl-[acyl-carrier protein] (n-C16:1) → Acyl carrier protein + 1,2-dihexadec-9-enoyl-sn-glycerol 3-phosphate  (cytosol)
   Genes: PD885_RS01730 or PD885_RS18175

41. CDP-diacylglycerol synthetase (n-C16:1), EC 2.7.7.41
   CTP + H+ + 1,2-dihexadec-9-enoyl-sn-glycerol 3-phosphate → CDP-1,2-dihexadec-9-enoylglycerol + Diphosphate  (cytosol)
   Genes: PD885_RS13325

42. Phosphatidylglycerol synthase (n-C16:1), EC 2.7.8.5
   CDP-1,2-dihexadec-9-enoylglycerol + Glycerol 3-phosphate → CMP + H+ + Phosphatidylglycerophosphate (dihexadec-9-enoyl, n-C16:1)  (cytosol)
   Genes: pgsA

43. Phosphatidylglycerol phosphate phosphatase (n-C16:1), EC 3.1.3.27
   H2O + Phosphatidylglycerophosphate (dihexadec-9-enoyl, n-C16:1) → Phosphatidylglycerol (dihexadec-9-enoyl, n-C16:1) + Phosphate  (cytosol)
   Genes: PD885_RS04230

44. Phosphatidylserine syntase (n-C16:1), EC 2.7.8.8
   CDP-1,2-dihexadec-9-enoylglycerol + L-Serine → CMP + H+ + Phosphatidylserine (dihexadec-9-enoyl, n-C16:1)  (cytosol)
   Genes: pssA

45. Phosphatidylserine decarboxylase (n-C16:1), EC 4.1.1.65
   H+ + Phosphatidylserine (dihexadec-9-enoyl, n-C16:1) → CO2 + Phosphatidylethanolamine (dihexadec-9enoyl, n-C16:1)  (cytosol)
   Genes: asd

46. Phosphatidate phosphatase (n-C16:1)
   H2O + 1,2-dihexadec-9-enoyl-sn-glycerol 3-phosphate → 1,2-Diacyl-sn-glycerol (dihexadec-9-enoyl, n-C16:1) + Phosphate  (cytosol)
   Genes: PD885_RS04230

47. Diacylglycerol kinase (n-C16:1)
   1,2-Diacyl-sn-glycerol (dihexadec-9-enoyl, n-C16:1) + ATP → ADP + H+ + 1,2-dihexadec-9-enoyl-sn-glycerol 3-phosphate  (cytosol)
   Genes: PD885_RS15220

48. Glycerol-3-phosphate acyltransferase (C18:0), EC 2.3.1.15
   Glycerol 3-phosphate + Octadecanoyl-ACP (n-C18:0ACP) → 1-octadecanoyl-sn-glycerol 3-phosphate + Acyl carrier protein  (cytosol)
   Genes: plsB

49. 1-octadecanoyl-sn-glycerol 3-phosphate O-acyltransferase (n-C18:0), EC 2.3.1.51
   1-octadecanoyl-sn-glycerol 3-phosphate + Octadecanoyl-ACP (n-C18:0ACP) → Acyl carrier protein + 1,2-dioctadecanoyl-sn-glycerol 3-phosphate  (cytosol)
   Genes: PD885_RS01730 or PD885_RS18175

50. CDP-diacylglycerol synthetase (n-C18:0), EC 2.7.7.41
   CTP + H+ + 1,2-dioctadecanoyl-sn-glycerol 3-phosphate → CDP-1,2-dioctadecanoylglycerol + Diphosphate  (cytosol)
   Genes: PD885_RS13325

51. Phosphatidylglycerol synthase (n-C18:0), EC 2.7.8.5
   CDP-1,2-dioctadecanoylglycerol + Glycerol 3-phosphate → CMP + H+ + Phosphatidylglycerophosphate (dioctadecanoyl, n-C18:0)  (cytosol)
   Genes: pgsA

52. Phosphatidylglycerol phosphate phosphatase (n-C18:0), EC 3.1.3.27
   H2O + Phosphatidylglycerophosphate (dioctadecanoyl, n-C18:0) → Phosphatidylglycerol (dioctadecanoyl, n-C18:0) + Phosphate  (cytosol)
   Genes: PD885_RS04230

53. Phosphatidylserine syntase (n-C18:0), EC 2.7.8.8
   CDP-1,2-dioctadecanoylglycerol + L-Serine → CMP + H+ + Phosphatidylserine (dioctadecanoyl, n-C18:0)  (cytosol)
   Genes: pssA

54. Phosphatidylserine decarboxylase (n-C18:0), EC 4.1.1.65
   H+ + Phosphatidylserine (dioctadecanoyl, n-C18:0) → CO2 + Phosphatidylethanolamine (dioctadecanoyl, n-C18:0)  (cytosol)
   Genes: asd

55. Phosphatidate phosphatase (n-C18:0)
   H2O + 1,2-dioctadecanoyl-sn-glycerol 3-phosphate → 1,2-Diacyl-sn-glycerol (dioctadecanoyl, n-C18:0) + Phosphate  (cytosol)
   Genes: PD885_RS04230

56. Diacylglycerol kinase (n-C18:0)
   1,2-Diacyl-sn-glycerol (dioctadecanoyl, n-C18:0) + ATP → ADP + H+ + 1,2-dioctadecanoyl-sn-glycerol 3-phosphate  (cytosol)
   Genes: PD885_RS15220

57. Glycerol-3-phosphate acyltransferase (C18:1), EC 2.3.1.15
   Glycerol 3-phosphate + Cis-octadec-11-enoyl-[acyl-carrier protein] (n-C18:1) → 1-octadec-11-enoyl-sn-glycerol 3-phosphate + Acyl carrier protein  (cytosol)
   Genes: plsB

58. 1-octadec-7-enoyl-sn-glycerol 3-phosphate O-acyltransferase (n-C18:1), EC 2.3.1.51
   1-octadec-11-enoyl-sn-glycerol 3-phosphate + Cis-octadec-11-enoyl-[acyl-carrier protein] (n-C18:1) → Acyl carrier protein + 1,2-dioctadec-11-enoyl-sn-glycerol 3-phosphate  (cytosol)
   Genes: PD885_RS01730 or PD885_RS18175

59. CDP-diacylglycerol synthetase (n-C18:1), EC 2.7.7.41
   CTP + H+ + 1,2-dioctadec-11-enoyl-sn-glycerol 3-phosphate → CDP-1,2-dioctadec-11-enoylglycerol + Diphosphate  (cytosol)
   Genes: PD885_RS13325

60. Phosphatidylglycerol synthase (n-C18:1), EC 2.7.8.5
   CDP-1,2-dioctadec-11-enoylglycerol + Glycerol 3-phosphate → CMP + H+ + Phosphatidylglycerophosphate (dioctadec-11-enoyl, n-C18:1)  (cytosol)
   Genes: pgsA

61. Phosphatidylglycerol phosphate phosphatase (n-C18:1), EC 3.1.3.27
   H2O + Phosphatidylglycerophosphate (dioctadec-11-enoyl, n-C18:1) → Phosphatidylglycerol (dioctadec-11-enoyl, n-C18:1) + Phosphate  (cytosol)
   Genes: PD885_RS04230

62. Phosphatidylserine syntase (n-C18:1), EC 2.7.8.8
   CDP-1,2-dioctadec-11-enoylglycerol + L-Serine → CMP + H+ + Phosphatidylserine (dioctadec-11-enoyl, n-C18:1)  (cytosol)
   Genes: pssA

63. Phosphatidylserine decarboxylase (n-C18:1), EC 4.1.1.65
   H+ + Phosphatidylserine (dioctadec-11-enoyl, n-C18:1) → CO2 + Phosphatidylethanolamine (dioctadec-11-enoyl, n-C18:1)  (cytosol)
   Genes: asd

64. Phosphatidate phosphatase (n-C18:1)
   H2O + 1,2-dioctadec-11-enoyl-sn-glycerol 3-phosphate → 1,2-Diacyl-sn-glycerol (dioctadec-11-enoyl, n-C18:1) + Phosphate  (cytosol)
   Genes: PD885_RS04230

65. Diacylglycerol kinase (n-C18:1)
   1,2-Diacyl-sn-glycerol (dioctadec-11-enoyl, n-C18:1) + ATP → ADP + H+ + 1,2-dioctadec-11-enoyl-sn-glycerol 3-phosphate  (cytosol)
   Genes: PD885_RS15220

66. Glycerophosphodiester phosphodiesterase (Glycerophosphoethanolamine), EC 3.1.4.46
   Sn-Glycero-3-phosphoethanolamine + H2O → Ethanolamine + Glycerol 3-phosphate + H+  (cytosol)
   Genes: WP_002803960.1 or avrBs2

67. Glycerophosphodiester phosphodiesterase (Glycerophosphoglycerol), EC 3.1.4.46
   Glycerophosphoglycerol + H2O → Glycerol + Glycerol 3-phosphate + H+  (cytosol)
   Genes: WP_002803960.1 or avrBs2

68. Glycerophosphodiester phosphodiesterase (Glycerophosphoinositol), EC 3.1.4.44
   Sn-Glycero-3-phospho-1-inositol + H2O → Glycerol 3-phosphate + H+ + Myo-Inositol  (periplasm)
   Genes: WP_002803960.1

69. Phosphatidylglycerol phosphate phosphatase (periplasm, n-C14:0), EC 3.1.3.27
   H2O + Phosphatidylglycerophosphate (didodecanoyl, n-C12:0) → Phosphatidylglycerol (didodecanoyl, n-C12:0) + Phosphate  (periplasm)
   Genes: PD885_RS04230

70. Cardiolipin synthase (periplasmic, n-C12:0)
   2 Phosphatidylglycerol (didodecanoyl, n-C12:0) ⇌ Cardiolipin (tetradodecanoyl, n-C12:0) + Glycerol  (periplasm)
   Genes: cls or PD885_RS00850 or WP_065975019.1

71. Cardiolipin hydrolase (periplasm, n-C12:0)
   Cardiolipin (tetradodecanoyl, n-C12:0) + H2O → H+ + 1,2-didodecanoyl-sn-glycerol 3-phosphate + Phosphatidylglycerol (didodecanoyl, n-C12:0)  (periplasm)

72. Phospholipase A2 (phosphatidate, n-C12:0) (periplasm), EC 3.1.1.4
   H2O + 1,2-didodecanoyl-sn-glycerol 3-phosphate → 1-dodecanoyl-sn-glycerol 3-phosphate + Dodecanoate (n-C12:0) + H+  (periplasm)

73. Lysophospholipase L1 (2-acylglycerophosphotidate, n-C12:0) (periplasm), EC 3.1.1.5
   1-dodecanoyl-sn-glycerol 3-phosphate + H2O → Dodecanoate (n-C12:0) + Glycerol 3-phosphate + H+  (periplasm)
   Genes: WP_040762907.1

74. Cardiolipin synthase (periplasmic, n-C14:0)
   2 Phosphatidylglycerol (ditetradecanoyl, n-C14:0) ⇌ Cardiolipin (tetratetradecanoyl, n-C14:0) + Glycerol  (periplasm)
   Genes: cls or PD885_RS00850 or WP_065975019.1

75. Cardiolipin hydrolase (periplasm, n-C14:0)
   Cardiolipin (tetratetradecanoyl, n-C14:0) + H2O → H+ + 1,2-ditetradecanoyl-sn-glycerol 3-phosphate + Phosphatidylglycerol (ditetradecanoyl, n-C14:0)  (periplasm)

76. Phosphatidate phosphatase (periplasmic, n-C14:0)
   H2O + 1,2-ditetradecanoyl-sn-glycerol 3-phosphate → 1,2-Diacyl-sn-glycerol (ditetradecanoyl, n-C14:0) + Phosphate  (periplasm)
   Genes: PD885_RS04230

77. Phospholipase A2 (phosphatidate, n-C14:0) (periplasm), EC 3.1.1.4
   H2O + 1,2-ditetradecanoyl-sn-glycerol 3-phosphate → 1-tetradecanoyl-sn-glycerol 3-phosphate + H+ + Tetradecanoate (n-C14:0)  (periplasm)

78. Lysophospholipase L1 (2-acylglycerophosphotidate, n-C14:0) (periplasm), EC 3.1.1.5
   1-tetradecanoyl-sn-glycerol 3-phosphate + H2O → Glycerol 3-phosphate + H+ + Tetradecanoate (n-C14:0)  (periplasm)
   Genes: WP_040762907.1

79. Cardiolipin synthase (periplasmic, n-C14:1)
   2 Phosphatidylglycerol (ditetradec-7-enoyl, n-C14:1) ⇌ Cardiolipin (tetratetradec-7-enoyl, n-C14:1) + Glycerol  (periplasm)
   Genes: cls or PD885_RS00850 or WP_065975019.1

80. Cardiolipin hydrolase (periplasm, n-C14:1)
   Cardiolipin (tetratetradec-7-enoyl, n-C14:1) + H2O → H+ + 1,2-ditetradec-7-enoyl-sn-glycerol 3-phosphate + Phosphatidylglycerol (ditetradec-7-enoyl, n-C14:1)  (periplasm)

81. Phosphatidate phosphatase (periplasmic, n-C14:1)
   H2O + 1,2-ditetradec-7-enoyl-sn-glycerol 3-phosphate → 1,2-Diacyl-sn-glycerol (ditetradec-7-enoyl, n-C14:1) + Phosphate  (periplasm)
   Genes: PD885_RS04230

82. Phospholipase A2 (phosphatidate, n-C14:1) (periplasm), EC 3.1.1.4
   H2O + 1,2-ditetradec-7-enoyl-sn-glycerol 3-phosphate → 1-tetradec-7-enoyl-sn-glycerol 3-phosphate + H+ + Tetradecenoate (n-C14:1)  (periplasm)

83. Lysophospholipase L1 (2-acylglycerophosphotidate, n-C14:1) (periplasm), EC 3.1.1.5
   1-tetradec-7-enoyl-sn-glycerol 3-phosphate + H2O → Glycerol 3-phosphate + H+ + Tetradecenoate (n-C14:1)  (periplasm)
   Genes: WP_040762907.1

84. Cardiolipin synthase (periplasmic, n-C16:0)
   2 Phosphatidylglycerol (dihexadecanoyl, n-C16:0) ⇌ Cardiolipin (tetrahexadecanoyl, n-C16:0) + Glycerol  (periplasm)
   Genes: cls or PD885_RS00850 or WP_065975019.1

85. Cardiolipin hydrolase (periplasm, n-C16:0)
   Cardiolipin (tetrahexadecanoyl, n-C16:0) + H2O → H+ + 1,2-dihexadecanoyl-sn-glycerol 3-phosphate + Phosphatidylglycerol (dihexadecanoyl, n-C16:0)  (periplasm)

86. Phospholipase A2 (phosphatidate, n-C16:0) (periplasm), EC 3.1.1.4
   H2O + 1,2-dihexadecanoyl-sn-glycerol 3-phosphate → 1-hexadecanoyl-sn-glycerol 3-phosphate + H+ + Hexadecanoate (n-C16:0)  (periplasm)

87. Lysophospholipase L1 (2-acylglycerophosphotidate, n-C16:0) (periplasm), EC 3.1.1.5
   1-hexadecanoyl-sn-glycerol 3-phosphate + H2O → Glycerol 3-phosphate + H+ + Hexadecanoate (n-C16:0)  (periplasm)
   Genes: WP_040762907.1

88. Phospholipase A2 (phosphatidylglycerol, n-C16:0) (periplasm)
   H2O + Phosphatidylglycerol (dihexadecanoyl, n-C16:0) → 1-Acyl-sn-glycero-3-phosphoglycerol (n-C16:0) + H+ + Hexadecanoate (n-C16:0)  (periplasm)

89. Lysophospholipase L1 (2-acylglycerophosphoglycerol, n-C16:0) (periplasm)
   1-Acyl-sn-glycero-3-phosphoglycerol (n-C16:0) + H2O → Glycerophosphoglycerol + H+ + Hexadecanoate (n-C16:0)  (periplasm)
   Genes: WP_040762907.1

90. Glycerophosphodiester phosphodiesterase (Glycerophosphoglycerol), EC 3.1.4.46
   Glycerophosphoglycerol + H2O → Glycerol + Glycerol 3-phosphate + H+  (periplasm)
   Genes: WP_002803960.1

91. Cardiolipin synthase (periplasmic, n-C16:1)
   2 Phosphatidylglycerol (dihexadec-9-enoyl, n-C16:1) ⇌ Cardiolipin (tetrahexadec-9-enoyl, n-C16:1) + Glycerol  (periplasm)
   Genes: cls or PD885_RS00850 or WP_065975019.1

92. Cardiolipin hydrolase (periplasm, n-C16:1)
   Cardiolipin (tetrahexadec-9-enoyl, n-C16:1) + H2O → H+ + 1,2-dihexadec-9-enoyl-sn-glycerol 3-phosphate + Phosphatidylglycerol (dihexadec-9-enoyl, n-C16:1)  (periplasm)

93. Phosphatidate phosphatase (periplasmic, n-C16:1)
   H2O + 1,2-dihexadec-9-enoyl-sn-glycerol 3-phosphate → 1,2-Diacyl-sn-glycerol (dihexadec-9-enoyl, n-C16:1) + Phosphate  (periplasm)
   Genes: PD885_RS04230

94. Phospholipase A2 (phosphatidate, n-C16:1) (periplasm)
   H2O + 1,2-dihexadec-9-enoyl-sn-glycerol 3-phosphate → 1-hexadec-9-enoyl-sn-glycerol 3-phosphate + H+ + Hexadecenoate (n-C16:1)  (periplasm)

95. Lysophospholipase L1 (2-acylglycerophosphotidate, n-C16:1) (periplasm)
   1-hexadec-9-enoyl-sn-glycerol 3-phosphate + H2O → Glycerol 3-phosphate + H+ + Hexadecenoate (n-C16:1)  (periplasm)
   Genes: WP_040762907.1

96. Cardiolipin synthase (periplasmic, n-C18:0)
   2 Phosphatidylglycerol (dioctadecanoyl, n-C18:0) ⇌ Cardiolipin (tetraoctadecanoyl, n-C18:0) + Glycerol  (periplasm)
   Genes: cls or PD885_RS00850 or WP_065975019.1

97. Cardiolipin hydrolase (periplasm, n-C18:0)
   Cardiolipin (tetraoctadecanoyl, n-C18:0) + H2O → H+ + 1,2-dioctadecanoyl-sn-glycerol 3-phosphate + Phosphatidylglycerol (dioctadecanoyl, n-C18:0)  (periplasm)

98. Phospholipase A2 (phosphatidate, n-C18:0) (periplasm), EC 3.1.1.4
   H2O + 1,2-dioctadecanoyl-sn-glycerol 3-phosphate → 1-octadecanoyl-sn-glycerol 3-phosphate + H+ + Octadecanoate (n-C18:0)  (periplasm)

99. Lysophospholipase L1 (2-acylglycerophosphotidate, n-C18:0) (periplasm), EC 3.1.1.5
   1-octadecanoyl-sn-glycerol 3-phosphate + H2O → Glycerol 3-phosphate + H+ + Octadecanoate (n-C18:0)  (periplasm)
   Genes: WP_040762907.1

100. Phospholipase A2 (phosphatidylglycerol, n-C18:0) (periplasm)
   H2O + Phosphatidylglycerol (dioctadecanoyl, n-C18:0) → 1-Acyl-sn-glycero-3-phosphoglycerol (n-C18:0) + H+ + Octadecanoate (n-C18:0)  (periplasm)

101. Lysophospholipase L1 (2-acylglycerophosphoglycerol, n-C18:0) (periplasm)
   1-Acyl-sn-glycero-3-phosphoglycerol (n-C18:0) + H2O → Glycerophosphoglycerol + H+ + Octadecanoate (n-C18:0)  (periplasm)
   Genes: WP_040762907.1

102. Cardiolipin synthase (periplasmic, n-C18:1)
   2 Phosphatidylglycerol (dioctadec-11-enoyl, n-C18:1) ⇌ Cardiolipin (tetraoctadec-11-enoyl, n-C18:1) + Glycerol  (periplasm)
   Genes: cls or PD885_RS00850 or WP_065975019.1

103. Cardiolipin hydrolase (periplasm, n-C18:1)
   Cardiolipin (tetraoctadec-11-enoyl, n-C18:1) + H2O → H+ + 1,2-dioctadec-11-enoyl-sn-glycerol 3-phosphate + Phosphatidylglycerol (dioctadec-11-enoyl, n-C18:1)  (periplasm)

104. Phosphatidate phosphatase (periplasmic, n-C18:1)
   H2O + 1,2-dioctadec-11-enoyl-sn-glycerol 3-phosphate → 1,2-Diacyl-sn-glycerol (dioctadec-11-enoyl, n-C18:1) + Phosphate  (periplasm)
   Genes: PD885_RS04230

105. Phospholipase A2 (phosphatidate, n-C18:1) (periplasm)
   H2O + 1,2-dioctadec-11-enoyl-sn-glycerol 3-phosphate → 1-octadec-11-enoyl-sn-glycerol 3-phosphate + H+ + Octadecenoate (n-C18:1)  (periplasm)

106. Lysophospholipase L1 (2-acylglycerophosphotidate, n-C18:1) (periplasm)
   1-octadec-11-enoyl-sn-glycerol 3-phosphate + H2O → Glycerol 3-phosphate + H+ + Octadecenoate (n-C18:1)  (periplasm)
   Genes: WP_040762907.1

107. Phosphatidylglycerol phosphate phosphatase (periplasm, n-C14:0)
   H2O + Phosphatidylglycerophosphate (ditetradecanoyl, n-C14:0) → Phosphatidylglycerol (ditetradecanoyl, n-C14:0) + Phosphate  (periplasm)
   Genes: PD885_RS04230

108. Phosphatidylglycerol phosphate phosphatase (periplasm, n-C14:1)
   H2O + Phosphatidylglycerophosphate (ditetradec-7-enoyl, n-C14:1) → Phosphatidylglycerol (ditetradec-7-enoyl, n-C14:1) + Phosphate  (periplasm)
   Genes: PD885_RS04230

109. Phosphatidylglycerol phosphate phosphatase (periplasm, n-C16:0), EC 3.1.3.27
   H2O + Phosphatidylglycerophosphate (dihexadecanoyl, n-C16:0) → Phosphatidylglycerol (dihexadecanoyl, n-C16:0) + Phosphate  (periplasm)
   Genes: PD885_RS04230

110. Phosphatidylglycerol phosphate phosphatase (periplasm, n-C16:1), EC 3.1.3.27
   H2O + Phosphatidylglycerophosphate (dihexadec-9-enoyl, n-C16:1) → Phosphatidylglycerol (dihexadec-9-enoyl, n-C16:1) + Phosphate  (periplasm)
   Genes: PD885_RS04230

111. Phosphatidylglycerol phosphate phosphatase (periplasm, n-C18:0), EC 3.1.3.27
   H2O + Phosphatidylglycerophosphate (dioctadecanoyl, n-C18:0) → Phosphatidylglycerol (dioctadecanoyl, n-C18:0) + Phosphate  (periplasm)
   Genes: PD885_RS04230

112. Phosphatidylglycerol phosphate phosphatase (periplasm, n-C18:1), EC 3.1.3.27
   H2O + Phosphatidylglycerophosphate (dioctadec-11-enoyl, n-C18:1) → Phosphatidylglycerol (dioctadec-11-enoyl, n-C18:1) + Phosphate  (periplasm)
   Genes: PD885_RS04230

113. Phospholipase A1 (phosphatidylethanolamine, n-C14:0) (periplasm)
   H2O + Phosphatidylethanolamine (ditetradecanoyl, n-C14:0) → 2-Acyl-sn-glycero-3-phosphoethanolamine (n-C14:0) + H+ + Tetradecanoate (n-C14:0)  (periplasm)

114. Phospholipase A1 (phosphatidylethanolamine, n-C14:1) (periplasm)
   H2O + Phosphatidylethanolamine (ditetradec-7-enoyl, n-C14:1) → 2-Acyl-sn-glycero-3-phosphoethanolamine (n-C14:1) + H+ + Tetradecenoate (n-C14:1)  (periplasm)

115. Phospholipase A2 (phosphatidylethanolamine, n-C12:0) (periplasm)
   H2O + Phosphatidylethanolamine (didodecanoyl, n-C12:0) → 1-Acyl-sn-glycero-3-phosphoethanolamine (n-C12:0) + Dodecanoate (n-C12:0) + H+  (periplasm)

116. Lysophospholipase L1 (2-acylglycerophosphoethanolamine, n-C12:0) (periplasm)
   1-Acyl-sn-glycero-3-phosphoethanolamine (n-C12:0) + H2O → Dodecanoate (n-C12:0) + Sn-Glycero-3-phosphoethanolamine + H+  (periplasm)
   Genes: WP_040762907.1

117. Phospholipase A2 (phosphatidylethanolamine, n-C16:0) (periplasm)
   H2O + Phosphatidylethanolamine (dihexadecanoyl, n-C16:0) → 1-Acyl-sn-glycero-3-phosphoethanolamine (n-C16:0) + H+ + Hexadecanoate (n-C16:0)  (periplasm)

118. Lysophospholipase L1 (2-acylglycerophosphoethanolamine, n-C16:0) (periplasm)
   1-Acyl-sn-glycero-3-phosphoethanolamine (n-C16:0) + H2O → Sn-Glycero-3-phosphoethanolamine + H+ + Hexadecanoate (n-C16:0)  (periplasm)
   Genes: WP_040762907.1

119. Phospholipase A2 (phosphatidylethanolamine, n-C18:0) (periplasm)
   H2O + Phosphatidylethanolamine (dioctadecanoyl, n-C18:0) → 1-Acyl-sn-glycero-3-phosphoethanolamine (n-C18:0) + H+ + Octadecanoate (n-C18:0)  (periplasm)

120. Lysophospholipase L1 (2-acylglycerophosphoethanolamine, n-C18:0) (periplasm)
   1-Acyl-sn-glycero-3-phosphoethanolamine (n-C18:0) + H2O → Sn-Glycero-3-phosphoethanolamine + H+ + Octadecanoate (n-C18:0)  (periplasm)
   Genes: WP_040762907.1

Subsystem: Glycerophospholipid metabolism